Organism: Carpinus fangiana
Source: MapMan bin assignment (PLAZA 5.0)

Genes assigned to this bin (1):
- Cfa019926

MapMan bin: Cell wall organisation > pectin > rhamnogalacturonan I > modification and degradation > alpha-L-arabinofuranosidase activities > bifunctional alpha-L-arabinofuranosidase and beta-D-xylosidase (ASD)
Identifier: 21.3.2.2.4.1
Parent bin: Cell wall organisation > pectin > rhamnogalacturonan I > modification and degradation > alpha-L-arabinofuranosidase activities
